Organism: Grimontia sedimenti. Proteins placed by automatic annotation (unreviewed entries).

Sub-pathway: (R)-pantoate from 3-methyl-2-oxobutanoate
Step 1 of 2: 3-methyl-2-oxobutanoate hydroxymethyltransferase (EC 2.1.2.11). Genes: panB (G5S52_10965, A0A6M1RIT4)
  (6R)-5,10-methylene-5,6,7,8-tetrahydrofolate + 3-methyl-2-oxobutanoate + H2O = 2-dehydropantoate + (6S)-5,6,7,8-tetrahydrofolate [RHEA:11824]
Step 2 of 2: 2-dehydropantoate 2-reductase (EC 1.1.1.169). Genes: G5S52_18745 (A0A6M1RAM6)
  (R)-pantoate + NADP(+) = 2-dehydropantoate + NADPH + H(+) [RHEA:16233]

Sub-pathway: (R)-pantothenate from (R)-pantoate and beta-alanine
Step 1 of 1: pantoate--beta-alanine ligase (AMP-forming) (EC 6.3.2.1). Genes: panC (G5S52_10970, A0A6M1RF73)
  (R)-pantoate + beta-alanine + ATP = (R)-pantothenate + AMP + diphosphate + H(+) [RHEA:10912]

Pathway: (R)-pantothenate biosynthesis (cofactor biosynthesis) in Grimontia sedimenti.
